Cell wall organisation > cellulose > cellulose modification
Utricularia gibba, MapMan bin assignment (PLAZA 5.0)

Identifier: 21.1.3
Parent bin: Cell wall organisation > cellulose
Child terms with annotated genes: Cell wall organisation > cellulose > cellulose modification > class-B endo-1,4-beta-glucanase (2); Cell wall organisation > cellulose > cellulose modification > class-C endo-1,4-beta-glucanase (2)

Cell wall organisation > cellulose > cellulose modification > class-B endo-1,4-beta-glucanase (2):
unitig_746.g26887 unitig_899.g15634

Cell wall organisation > cellulose > cellulose modification > class-C endo-1,4-beta-glucanase (2):
- unitig_748.g8128
- unitig_37.g12133
